Organism: Cochlearius cochlearius. Proteins placed by automatic annotation (unreviewed entries).

Sub-pathway: L-arginine from L-ornithine and carbamoyl phosphate
Step 2 of 3: argininosuccinate synthase (EC 6.3.4.5). Genes: Ass1 (COCCOC_R12063, A0A7K8PEH0)
  L-citrulline + L-aspartate + ATP = 2-(N(omega)-L-arginino)succinate + AMP + diphosphate + H(+) [RHEA:10932]

Pathway: L-arginine biosynthesis (amino-acid biosynthesis) in Cochlearius cochlearius.
